Organism: Brassica rapa
Source: MapMan bin assignment (PLAZA 5.0)

Genes assigned to this bin (114):
BraA04t18643Z, BraA05t22642Z, BraA03t12230Z, BraA04t16604Z, BraA07t29969Z, BraA01t04582Z, BraA06t24584Z, BraA04t17170Z, BraA07t30964Z, BraA07t31759Z, BraA05t19221Z, BraA06t24856Z, BraA09t36724Z, BraA07t31760Z, BraA03t09523Z, BraA03t13330Z, BraA08t33128Z, BraA03t12401Z, BraA09t38181Z, BraA02t05386Z, BraA02t05501Z, BraA09t36768Z, BraA02t08625Z, BraA03t12706Z, BraA01t02330Z,
BraA10t44009Z, BraA04t16433Z, BraA03t12832Z, BraA08t32746Z, BraA07t31499Z, BraA08t33474Z, BraA09t38079Z, BraA05t20974Z, BraA03t14743Z, BraA07t31685Z, BraA03t11529Z, BraA02t09039Z, BraA03t09532Z, BraA06t24554Z, BraA03t12499Z, BraA01t01727Z, BraA10t43966Z, BraA02t07113Z, BraA01t04580Z, BraA09t40413Z, BraA03t13447Z, BraA02t07114Z, BraA06t23595Z, BraA08t35212Z, BraA03t13900Z,
BraA05t23119Z, BraA01t04378Z, BraA04t18727Z, BraA03t14324Z, BraA01t01272Z, BraA09t36026Z, BraA02t05624Z, BraA02t05121Z, BraA01t03231Z, BraA04t16442Z, BraA10t44103Z, BraA07t30965Z, BraA05t21460Z, BraA03t13958Z, BraA09t42052Z, BraA05t19253Z, BraA06t27183Z, BraA01t03346Z, BraA02t07878Z, BraA09t41339Z, BraA05t20346Z, BraA10t45174Z, BraA03t13633Z, BraA07t30478Z, BraA01t04261Z,
BraA09t41362Z, BraA06t24626Z, BraA03t11030Z, BraA07t31584Z, BraA03t10356Z, BraA07t30009Z, BraA07t29017Z, BraA09t40608Z, BraA03t12062Z, BraA08t35525Z, BraA10t44250Z, BraA05t22684Z, BraA09t39959Z, BraA06t24114Z, BraA09t37576Z, BraA01t00176Z, BraA10t45241Z, BraA07t28612Z, BraA09t41739Z, BraA07t29513Z, BraA09t39402Z, BraA06t27589Z, BraA08t34981Z, BraA08t34618Z, BraA05t21387Z,
BraA07t30110Z, BraA01t04600Z, BraA03t11871Z, BraA01t01161Z, BraA06t25607Z, BraA03t11626Z, BraA09t40491Z, BraA04t18616Z, BraA02t09038Z, BraA05t22803Z, BraA05t21225Z, BraA04t17628Z, BraA04t16081Z, BraA04t17168Z

MapMan bin: Multi-process regulation > calcium-dependent signalling > calcium sensor (CML)
Identifier: 27.7.2
Parent bin: Multi-process regulation > calcium-dependent signalling
